AMP biosynthesis via de novo pathway in Colletotrichum graminicola M1.001

Class: Purine metabolism. Proteins placed by automatic annotation (unreviewed entries).

Sub-pathway: AMP from IMP
Step 1 of 2: adenylosuccinate synthase (EC 6.3.4.4). Genes: GLRG_09162 (E3QT30)
  IMP + L-aspartate + GTP = N(6)-(1,2-dicarboxyethyl)-AMP + GDP + phosphate + 2 H(+) [RHEA:15753]
Step 2 of 2: adenylosuccinate lyase (EC 4.3.2.2). Genes: GLRG_06220 (E3QJN8)
  N(6)-(1,2-dicarboxyethyl)-AMP = fumarate + AMP [RHEA:16853]
  (2S)-2-[5-amino-1-(5-phospho-beta-D-ribosyl)imidazole-4-carboxamido]succinate = 5-amino-1-(5-phospho-beta-D-ribosyl)imidazole-4-carboxamide + fumarate [RHEA:23920]
